Organism: Setaria italica
Source: SetariaCyc table of 20230103 (computationally predicted pathway/genome database)

Reaction steps:
1. S-methyl-5-thio-α-D-ribose 1-phosphate => 5-(methylsulfanyl)-ribulose 1-phosphate (EC 5.3.1.23)
   enzyme: 5-methylthioribose-1-phosphate isomerase, encoded by Seita.8G094900
2. 5-(methylsulfanyl)-ribulose 1-phosphate => 5-(methylsulfanyl)-2,3-dioxopentyl 1-phosphate + H2O (EC 4.2.1.109)
   enzyme: methylthioribulose-1-phosphate dehydratase, encoded by Seita.5G065700, Seita.8G121300
3. 5-(methylsulfanyl)-2,3-dioxopentyl 1-phosphate => H+ + 2-hydroxy-5-(methylsulfanyl)-3-oxopent-1-enyl 1-phosphate (EC 5.3.2.5)
   enzyme: 2,3-diketo-5-methylthio-1-phosphopentane enolase, encoded by Seita.5G065700
4. 2-hydroxy-5-(methylsulfanyl)-3-oxopent-1-enyl 1-phosphate + H2O => 1,2-dihydroxy-5-(methylsulfanyl)pent-1-en-3-one + phosphate (EC 3.1.3.87)
   enzyme: 2-hydroxy-3-keto-5-methylthiopentenyl-1- phosphate phosphatase, encoded by Seita.5G065700
5. 1,2-dihydroxy-5-(methylsulfanyl)pent-1-en-3-one + dioxygen => H+ + 4-(methylsulfanyl)-2-oxobutanoate + formate (EC 1.13.11.54)
   enzyme: 1,2-dihydroxy-5-(methylthio)pent-1-en-3-one:oxygen oxidoreductase (formate-forming), encoded by Seita.9G267000, Seita.9G248200, Seita.9G532000, Seita.7G053300
6. 2-oxoglutaramate + L-methionine <=> L-glutamine + 4-(methylsulfanyl)-2-oxobutanoate (EC 2.6.1)
   enzyme: 2-oxo-4-methylthiobutanoate-glutamine aminotransferase, encoded by Seita.9G216200, Seita.2G227200
7. 2-oxoglutaramate + H2O => 2-oxoglutarate + ammonium (EC 3.5.1.3, 3.5.1.111)
   enzyme: omega-amidase, encoded by Seita.4G086100, Seita.9G520800

Genes (11): Seita.8G094900, Seita.5G065700, Seita.8G121300, Seita.9G267000, Seita.9G248200, Seita.9G532000, Seita.7G053300, Seita.9G216200, Seita.2G227200, Seita.4G086100, Seita.9G520800

The pathway described above is: S-methyl-5-thio-α-D-ribose 1-phosphate degradation I

Identifier: PWY-4361
Pathway class: S-methyl-5-thio-α-D-ribose 1-phosphate Degradation
Part of: L-methionine salvage cycle II (plants)
Linked pathways: S-methyl-5-thio-α-D-ribose 1-phosphate -> S-methyl-5'-thioadenosine degradation II; L-methionine -> S-adenosyl-L-methionine biosynthesis

Summary (from the reference record of this pathway):
General Background Polyamines, organic molecules with multiple amino groups, are critical for proper regulation of the cell cycle, and are synthesized in large amounts in rapidly growing cells. During polyamine synthesis L-methionine is consumed through the utilization of S-adenosyl-L-methionine (SAM), in a reaction that releases S-methyl-5'-thioadenosine (MTA) (see the pathway spermidine biosynthesis I for an example). MTA is a strong inhibitor of polyamine biosynthesis and transmethylation reactions, and its concentration is tightly regulated. This control is achieved through the methionine salvage I (bacteria and plants) pathway, where MTA is recycled through a series of reactions that convert its 5-methylthio-D-ribose moiety to L-methionine. About This Pathway The methionine salvage pathway is found in a wide variety of organisms, including bacteria, protozoa, plants and mammals. It has been partially characterized for a number of organisms, including rat [PMID 7852397, 7068632, 7007366], plants, yeast [PMID 3906034], bacteria and protozal parasites [PMID 8585735, 11443076]. The best characterized pathway is from the Gram-negative bacterium Klebsiella pneumoniae [PMID 8694776, 11371200, 9880484, 7852397, 8227039]. However, the initial steps of the methionine salvage pathway, between S-methyl-5'-thioadenosine (MTA) and 5-methylthioribulose-1-phosphate (MTRP), are different between microorganisms (such as the bacteria Klebsiella pneumoniae [PMID 8694776] and Bacillus subtilis [PMID 12022921]), protozoa (such as Giardia intestinalis and Plasmodium falciparum [PMID 2854458]) and mammalian cells. This pathway shows the methionine salvage pathway utilized by most bacteria. In all cases, MTRP is subsequently recycled to L-methionine by the same route. This metabolic differences in the first step of the pathway are being exploited for developing new drugs targeted against pathogenic microorganisms that utilize the MTA nucleosidase-MTR kinase pathway [PMID 2854458, 2153115, 1929327]. MTRP is coverted to 5-(methylthio)-2,3-dioxopentyl phosphate by the extraction of a water molecule, and the later is converted to 1,2-dihydroxy-5-(methylthio)pent-1-en-3-one by the enzyme 2,3-diketo-5-methylthiopentyl-1-phosphate enolase, which at least in some strains, such as Bacillus subtilis, is a member of the RubisCO protein family [PMID 17352497]. 1,2-dihydroxy-5-(methylthio)pent-1-en-3-one can be oxidized to 2-oxo-4-methylthiobutanoate (KMTB) non-enzymatically in the presence of air [PMID 7852397]. However, in the cell this reaction is catalyzed by the enzyme acireductone dioxygenase [Ni(II)-requiring] [PMID 11371200, 9880484]. It is yet unknown whether the non-enzymatic reaction occurs in vivo [PMID 7852397]. 1,2-dihydroxy-5-(methylthio)pent-1-en-3-one can also be oxidized to formate and 3-S-methylmercaptopropionate, which is a shunt of the methionine salvage pathway (see methylthiopropionate biosynthesis) [PMID 11371200, 9880484, 7852397]. Interestingly, the two reactions are catalyzed by enzymes that share a common polypeptide sequence and differ only in the metal ion present. The Fe-ARD enzyme catalyzes the conversion to 2-oxo-4-methylthiobutanoate, while the Ni-ARD enzyme produces 3-S-methylmercaptopropionate [PMID 12022880]. The purpose of this off-pathway reaction is yet unknown; it may, however, provide a mechanism for regulating L-methionine levels in vivo [PMID 11371200]. This Pathway in Plants: In plants, this methionine recycling pathway is known as the MTA or Yang Cycle. While studying the production of ethylene in apple fruit tissue, Baur and Yang noted that, although methionine was in quantities sufficient for the production of ethylene only for a few hours, ethylene was being produced for months. Since no volatile sulfur was detected, it was postulated that it was recycled to replenish the methionine pool. It was later shown that the methylthio group of MTA was recycled to methionine via 5'-methylthioribose (MTR) and 5'-methylthioribose-1-phosphate (MTR-1-P). It was initially thought that this methylthio group was transferred to a four carbon acceptor molecule such as homoserine to regenerate methionine. Later studies however showed that in plants, like in yeast cells, rat liver and bacterial extracts, the ribose moiety of MTA was also incorporated into the 2-aminobutyrate moiety of methionine. In animals, MTA is also recycled to methionine but not through the production of MTR. Instead, MTA is phosphorolytically cleaved by MTA phosphorylase (EC 2.4.2.28) to yield MTR-1-P. Although the participation of α-keto-γ-methylthiobutyric acid (KMB) as an intermediate in the Yang Cycle has been demonstrated in avocado extracts, little is known of the exact nature of the intermediates involved in the rest of the cycle. Key Notes on the plant Enzymes: Few enzymes have been characterized in plants for this pathway, and even fewer have been characterized with nucleic and/or protein sequences. The section of the pathway from SAM to MTR is fairly well characterized with enzymes purified from several species: methionine-adenosyltransferases (SAM), ACC synthases, MTA nucleosidases and MTR kinases. The latter part of the pathway, leading to the formation of KMB, has proven elusive. The conversion of KMB to methionine appears to occur rapidly as KMB does not seem to accumulate in plants. Recently, an enzyme from rice catalyzing the Fe2+-acireductone dioxygenase step (EC 1.13.11.54) has been isolated. This enzyme appears to have a preference for Fe2+ rather than Ni2+ suggesting the enzyme might be involved mostly in the methionine salvage I (bacteria and plants) rather than the shunt pathway producing the cytotoxic compound 3-S-methylthiopropionate (methylthiopropionate biosynthesis) [PMID 16297065]. Review: [PMID 19946895]
